366616.6 (emmamglass/ProbioticsAndWomensHealth): D-Alanine metabolism
Organism: Haematobacter missouriensis
3 reactions and 3 genes.
The model file names no subsystems; reactions are grouped by the subsystem or pathway that their identifiers have in BiGG, VMH, KEGG or MetaCyc, so a group may be only a fragment of its pathway.
The model names genes by KEGG entries, such as hml:HmaOT1_02060. These are probably homologs, not this organism's own genes.

reaction | equation | compartment | EC | gene rule | PMID
rxn38030_c: ALAR | L-Alanine <-> D-Alanine | cytosol | 5.1.1.1 | hml:HmaOT1_02060 | -
rxn38070_c: ALAALAr | ATP + 2 D-Alanine -> ADP + Phosphate + H+ + Ala-Ala | cytosol | 6.3.2.4 | hml:HmaOT1_04320 | -
rxn27774_c: D-Alanine Aminotransferase | 2-Oxoglutarate + D-Alanine <-> Pyruvate + D-Glutamate | cytosol | 2.6.1.21 | hml:HmaOT1_09415 | -

Genes: hml:HmaOT1_04320, hml:HmaOT1_09415, hml:HmaOT1_02060